# Homologous recombination - Brevundimonas bullata
KEGG pathway bbul03440
Organism: Brevundimonas bullata (Prokaryotes > Bacteria > Alphaproteobacteria > Brevundimonas)
Genes are placed on KEGG's reference pathway by orthology. The organism may not use every step.
Class: Genetic Information Processing > Replication and repair

Homologous recombination (HR) is essential for the accurate repair of DNA double-strand breaks (DSBs), potentially lethal lesions. HR takes place in the late S-G2 phase of the cell cycle and involves the generation of a single-stranded region of DNA, followed by strand invasion, formation of a Holliday junction, DNA synthesis using the intact strand as a template, branch migration and resolution. It is investigated that RecA/Rad51 family proteins play a central role. The breast cancer susceptibility protein Brca2 and the RecQ helicase BLM (Bloom syndrome mutated) are tumor suppressors that maintain genome integrity, at least in part, through HR.

Genes:
* recJ (U0030_09245): (GenBank) single-stranded-DNA-specific exonuclease RecJ [K07462; EC 3.1.-.-]
* U0030_07675: single-stranded DNA-binding protein [K03111]
* U0030_07680: hypothetical protein [K03111]
* ssb (U0030_10255): (GenBank) single-stranded DNA-binding protein [K03111]
* recF (U0030_14675): (GenBank) DNA replication/repair protein RecF [K03629]
* recO (U0030_06280): (GenBank) DNA repair protein RecO [K03584]
* recR (U0030_13880): (GenBank) recombination mediator RecR [K06187]
* recA (U0030_01550): (GenBank) recombinase RecA [K03553]
* polA (U0030_13795): (GenBank) DNA polymerase I [K02335; EC 2.7.7.7]
* ruvA (U0030_01735): (GenBank) Holliday junction branch migration protein RuvA [K03550]
* ruvB (U0030_01740): (GenBank) Holliday junction branch migration DNA helicase RuvB [K03551; EC 5.6.2.4]
* ruvC (U0030_01730): (GenBank) crossover junction endodeoxyribonuclease RuvC [K01159; EC 3.1.21.10]
* recG (U0030_08210): (GenBank) ATP-dependent DNA helicase RecG [K03655; EC 5.6.2.4]
* dnaE (U0030_09480): (GenBank) DNA polymerase III subunit alpha [K02337; EC 2.7.7.7]
* dnaN (U0030_14685): (GenBank) DNA polymerase III subunit beta [K02338; EC 2.7.7.7]
* U0030_13895: DNA polymerase III subunit gamma/tau [K02343; EC 2.7.7.7]
* holA (U0030_15725): (GenBank) DNA polymerase III subunit delta [K02340; EC 2.7.7.7]
* U0030_06720: DNA polymerase III subunit delta' [K02341; EC 2.7.7.7]
* U0030_05240: 3'-5' exonuclease [K02342; EC 2.7.7.7]
* dnaQ (U0030_15645): (GenBank) DNA polymerase III subunit epsilon [K02342; EC 2.7.7.7]
* U0030_08650: DNA polymerase III subunit chi [K02339; EC 2.7.7.7]
* U0030_14180: primosomal protein N' [K04066; EC 5.6.2.4]
